EMBL GEMs Geobacter daltonii FRC 32: Transport, Inner Membrane
Organism: Geobacter daltonii FRC 32
126 reactions and 65 genes.
The model file names no subsystems; reactions are grouped by the subsystem or pathway that their identifiers have in BiGG, VMH, KEGG or MetaCyc, so a group may be only a fragment of its pathway.

1. 1,2 diacylglycerol transport via flipping (periplasm to cytoplasm, n-C18:0)
   1,2-Diacyl-sn-glycerol (dioctadecanoyl, n-C18:0) [periplasm] -> 1,2-Diacyl-sn-glycerol (dioctadecanoyl, n-C18:0) [cytosol]

2. 2-Acyl-sn-glycero-3-phosphoethanolamine (n-C12:0) transporter via facilitated diffusion (periplasm)
   2-Acyl-sn-glycero-3-phosphoethanolamine (n-C12:0) [periplasm] -> 2-Acyl-sn-glycero-3-phosphoethanolamine (n-C12:0) [cytosol]

3. 2-Acyl-sn-glycero-3-phosphoethanolamine (n-C14:0) transporter via facilitated diffusion (periplasm)
   2-Acyl-sn-glycero-3-phosphoethanolamine (n-C14:0) [periplasm] -> 2-Acyl-sn-glycero-3-phosphoethanolamine (n-C14:0) [cytosol]

4. 2-Acyl-sn-glycero-3-phosphoethanolamine (n-C14:1) transporter via facilitated diffusion (periplasm)
   2-Acyl-sn-glycero-3-phosphoethanolamine (n-C14:1) [periplasm] -> 2-Acyl-sn-glycero-3-phosphoethanolamine (n-C14:1) [cytosol]

5. 2-Acyl-sn-glycero-3-phosphoethanolamine (n-C16:1) transporter via facilitated diffusion (periplasm)
   2-Acyl-sn-glycero-3-phosphoethanolamine (n-C16:1) [periplasm] -> 2-Acyl-sn-glycero-3-phosphoethanolamine (n-C16:1) [cytosol]

6. 2-Acyl-sn-glycero-3-phosphoethanolamine (n-C18:1) transporter via facilitated diffusion (periplasm)
   2-Acyl-sn-glycero-3-phosphoethanolamine (n-C18:1) [periplasm] -> 2-Acyl-sn-glycero-3-phosphoethanolamine (n-C18:1) [cytosol]

7. 2-Acyl-sn-glycero-3-phosphoglycerol (n-C12:0) transporter via facilitated diffusion (periplasm)
   2-Acyl-sn-glycero-3-phosphoglycerol (n-C12:0) [periplasm] -> 2-Acyl-sn-glycero-3-phosphoglycerol (n-C12:0) [cytosol]

8. 2-Acyl-sn-glycero-3-phosphoglycerol (n-C14:0) transporter via facilitated diffusion (periplasm)
   2-Acyl-sn-glycero-3-phosphoglycerol (n-C14:0) [periplasm] -> 2-Acyl-sn-glycero-3-phosphoglycerol (n-C14:0) [cytosol]

9. 2-Acyl-sn-glycero-3-phosphoglycerol (n-C14:1) transporter via facilitated diffusion (periplasm)
   2-Acyl-sn-glycero-3-phosphoglycerol (n-C14:1) [periplasm] -> 2-Acyl-sn-glycero-3-phosphoglycerol (n-C14:1) [cytosol]

10. 2-Acyl-sn-glycero-3-phosphoglycerol (n-C16:0) transporter via facilitated diffusion (periplasm)
   2-Acyl-sn-glycero-3-phosphoglycerol (n-C16:0) [periplasm] -> 2-Acyl-sn-glycero-3-phosphoglycerol (n-C16:0) [cytosol]

11. 2-Acyl-sn-glycero-3-phosphoglycerol (n-C16:1) transporter via facilitated diffusion (periplasm)
   2-Acyl-sn-glycero-3-phosphoglycerol (n-C16:1) [periplasm] -> 2-Acyl-sn-glycero-3-phosphoglycerol (n-C16:1) [cytosol]

12. 2-Acyl-sn-glycero-3-phosphoglycerol (n-C18:0) transporter via facilitated diffusion (periplasm)
   2-Acyl-sn-glycero-3-phosphoglycerol (n-C18:0) [periplasm] -> 2-Acyl-sn-glycero-3-phosphoglycerol (n-C18:0) [cytosol]

13. 2-Acyl-sn-glycero-3-phosphoglycerol (n-C18:1) transporter via facilitated diffusion (periplasm)
   2-Acyl-sn-glycero-3-phosphoglycerol (n-C18:1) [periplasm] -> 2-Acyl-sn-glycero-3-phosphoglycerol (n-C18:1) [cytosol]

14. 2-oxobutanoate transport out via proton symport (periplasm)
   2-Oxobutanoate [cytosol] + H+ [cytosol] -> H+ [periplasm] + 2-Oxobutanoate [periplasm]

15. H+/Isovalerate symport (periplasm)
   H+ [periplasm] + 3-Methylbutanoic acid [periplasm] -> H+ [cytosol] + 3-Methylbutanoic acid [cytosol]
   Genes: WP_012645257.1 or WP_012646756.1 or WP_012647413.1

16. Na+/Isovalerate symport (periplasm)
   Sodium [periplasm] + 3-Methylbutanoic acid [periplasm] -> Sodium [cytosol] + 3-Methylbutanoic acid [cytosol]
   Genes: WP_012645257.1 or WP_012646756.1 or WP_012647413.1

17. 4 hydroxyphenylacetate transport in via proton symport periplasm
   H+ [periplasm] + 4-Hydroxyphenylacetate [periplasm] -> H+ [cytosol] + 4-Hydroxyphenylacetate [cytosol]

18. Acetate reversible transport via proton symport (periplasm)
   Acetate [periplasm] + H+ [periplasm] <-> Acetate [cytosol] + H+ [cytosol]
   Genes: WP_012645257.1 or WP_012646756.1 or WP_012647413.1

19. Na+/Acetate symport (periplasm)
   Acetate [periplasm] + Sodium [periplasm] <-> Acetate [cytosol] + Sodium [cytosol]
   Genes: WP_012645257.1 or WP_012646756.1 or WP_012647413.1

20. D-alanyl-D-alanine (DalaDala) transport via ABC system (periplasm)
   ATP [cytosol] + H2O [cytosol] + D-Alanyl-D-alanine [periplasm] -> ADP [cytosol] + D-Alanyl-D-alanine [cytosol] + H+ [cytosol] + Phosphate [cytosol]
   Genes: WP_012648104.1 and WP_012648105.1 and WP_012648106.1 and WP_012648526.1 and WP_012648527.1

21. Arsenite transporter via sodium antiport (periplasm)
   Arsenite [cytosol] + Sodium [periplasm] -> Sodium [cytosol] + Arsenite [periplasm]
   Genes: WP_012647297.1

22. L-asparate transport via proton symport (3 H) (periplasm)
   L-Aspartate [periplasm] + 3 H+ [periplasm] -> L-Aspartate [cytosol] + 3 H+ [cytosol]
   Genes: WP_012647331.1

23. Butanol transport via proton symport (periplasm)
   H+ [periplasm] + Butanol [periplasm] <-> H+ [cytosol] + Butanol [cytosol]

24. Butanesulfonate transport via ABC system (periplasm)
   ATP [cytosol] + H2O [cytosol] + Butanesulfonate [periplasm] -> ADP [cytosol] + Butanesulfonate [cytosol] + H+ [cytosol] + Phosphate [cytosol]
   Genes: (WP_012645457.1 and WP_012645458.1 and WP_012645459.1) or (WP_012645836.1 and WP_012646746.1 and WP_012647571.1) or (WP_012646746.1 and WP_012647027.1 and WP_012647571.1) or (WP_012646746.1 and WP_012647027.1 and WP_012647572.1) or (WP_012646746.1 and WP_012647027.1 and WP_012647575.1) or (WP_012646746.1 and WP_012647027.1 and WP_012647615.1)

25. Butyrate transport via proton symport, reversible (periplasm)
   Butyrate (n-C4:0) [periplasm] + H+ [periplasm] <-> Butyrate (n-C4:0) [cytosol] + H+ [cytosol]
   Genes: WP_012645257.1 or WP_012646756.1 or WP_012647413.1

26. Butyrate transport via sodium symport (periplasm)
   Butyrate (n-C4:0) [periplasm] + Sodium [periplasm] -> Butyrate (n-C4:0) [cytosol] + Sodium [cytosol]
   Genes: WP_012645257.1 or WP_012646756.1 or WP_012647413.1

27. Benzaldehyde transport in via proton symport (periplasm)
   H+ [periplasm] + Benzaldehyde [periplasm] -> H+ [cytosol] + Benzaldehyde [cytosol]

28. Benzoate transport in via proton symport (periplasm)
   H+ [periplasm] + Benzoate [periplasm] -> H+ [cytosol] + Benzoate [cytosol]
   Genes: WP_012645326.1

29. L-Cysteinylglycine (Cys-Gly) transport via ABC system (periplasm)
   ATP [cytosol] + H2O [cytosol] + Cys-Gly [periplasm] -> ADP [cytosol] + Cys-Gly [cytosol] + H+ [cytosol] + Phosphate [cytosol]
   Genes: WP_012648104.1 and WP_012648105.1 and WP_012648106.1 and WP_012648526.1 and WP_012648527.1

30. CO2 transporter via diffusion (periplasm)
   CO2 [periplasm] <-> CO2 [cytosol]
   Genes: none (spontaneous)

31. P-cresol transport out via proton antiport (periplasm)
   P-Cresol [cytosol] + H+ [periplasm] -> H+ [cytosol] + P-Cresol [periplasm]

32. Copper transport via ABC system (periplasm), EC 3.6.3.4
   ATP [cytosol] + H2O [cytosol] + Cu2+ [periplasm] -> ADP [cytosol] + Cu2+ [cytosol] + H+ [cytosol] + Phosphate [cytosol]
   Genes: WP_012645149.1 and WP_012645150.1 and WP_012645151.1

33. D-alanine transport in via proton symport (periplasm)
   D-Alanine [periplasm] + H+ [periplasm] -> D-Alanine [cytosol] + H+ [cytosol]

34. Ethanesulfonate transport via ABC system (periplasm)
   ATP [cytosol] + H2O [cytosol] + Ethanesulfonate [periplasm] -> ADP [cytosol] + Ethanesulfonate [cytosol] + H+ [cytosol] + Phosphate [cytosol]
   Genes: (WP_012645457.1 and WP_012645458.1 and WP_012645459.1) or (WP_012645836.1 and WP_012646746.1 and WP_012647571.1) or (WP_012646746.1 and WP_012646946.1 and WP_012647571.1) or (WP_012646746.1 and WP_012647027.1 and WP_012647571.1) or (WP_012646746.1 and WP_012647027.1 and WP_012647572.1) or (WP_012646746.1 and WP_012647027.1 and WP_012647575.1) or (WP_012646746.1 and WP_012647027.1 and WP_012647615.1)

35. Ethanol reversible transport via diffusion (periplasm)
   Ethanol [periplasm] <-> Ethanol [cytosol]
   Genes: none (spontaneous)

36. Fatty-acid--CoA ligase (isobutanoate transport via vectoral Co-A coupling)
   ATP [cytosol] + CoA [cytosol] + H+ [periplasm] + Isobutyrate [periplasm] -> AMP [cytosol] + H+ [cytosol] + Diphosphate [cytosol] + Isobutyryl-CoA [cytosol]
   Genes: WP_012648022.1

37. Fatty-acid--CoA ligase (butanoate transport via vectoral Co-A coupling)
   ATP [cytosol] + CoA [cytosol] + Butyrate (n-C4:0) [periplasm] + H+ [periplasm] -> AMP [cytosol] + Butanoyl-CoA [cytosol] + H+ [cytosol] + Diphosphate [cytosol]
   Genes: WP_012648022.1

38. Fatty-acid--CoA ligase (isovalerate transport via vectoral Co-A coupling)
   ATP [cytosol] + CoA [cytosol] + H+ [periplasm] + 3-Methylbutanoic acid [periplasm] -> AMP [cytosol] + H+ [cytosol] + Diphosphate [cytosol] + Isovaleryl-CoA [cytosol]
   Genes: WP_012648022.1

39. Iron (III) transport via ABC system (GTP) (periplasm)
   GTP [cytosol] + H2O [cytosol] + Fe3+ [periplasm] -> Fe3+ [cytosol] + GDP [cytosol] + H+ [cytosol] + Phosphate [cytosol]
   Genes: WP_012647336.1

40. Enterochelin transport (secretion)
   Enterochelin [cytosol] + H+ [periplasm] -> H+ [cytosol] + Enterochelin [periplasm]

41. Fumarate transport via proton symport (3 H) (periplasm)
   Fumarate [periplasm] + 3 H+ [periplasm] -> Fumarate [cytosol] + 3 H+ [cytosol]
   Genes: WP_012647331.1

42. Succinate:fumarate antiporter (periplasm)
   Succinate [cytosol] + Fumarate [periplasm] <-> Fumarate [cytosol] + Succinate [periplasm]
   Genes: WP_012647331.1

43. Succintate transport via proton symport (3 H) (periplasm)
   3 H+ [periplasm] + Succinate [periplasm] -> 3 H+ [cytosol] + Succinate [cytosol]
   Genes: WP_012647331.1

44. Succinate transport out via proton antiport (periplasm)
   Succinate [cytosol] + H+ [periplasm] -> H+ [cytosol] + Succinate [periplasm]

45. D-galacturonate transport via proton symport, reversible (periplasm)
   D-Galacturonate [periplasm] + H+ [periplasm] <-> D-Galacturonate [cytosol] + H+ [cytosol]
   Genes: WP_012645502.1

46. D-glucuronate transport via proton symport, reversible (periplasm)
   D-Glucuronate [periplasm] + H+ [periplasm] <-> D-Glucuronate [cytosol] + H+ [cytosol]
   Genes: WP_012645502.1

47. Sn-Glycerol 3-phosphate transport via ABC system (periplasm), EC 3.6.3.20
   ATP [cytosol] + H2O [cytosol] + Glycerol 3-phosphate [periplasm] -> ADP [cytosol] + Glycerol 3-phosphate [cytosol] + H+ [cytosol] + Phosphate [cytosol]

48. Glycerol transport via channel (periplasm)
   Glycerol [cytosol] <-> Glycerol [periplasm]
   Genes: none (spontaneous)

49. Guanine transport via diffusion (periplasm)
   Guanine [periplasm] <-> Guanine [cytosol]

50. H2O transport via diffusion (periplasm)
   H2O [periplasm] <-> H2O [cytosol]
   Genes: none (spontaneous)

51. Hydrogen transport diffusion (periplasm)
   H2 [periplasm] <-> H2 [cytosol]
   Genes: none (spontaneous)

52. L-isoleucine transport via ABC system (periplasm)
   ATP [cytosol] + H2O [cytosol] + L-Isoleucine [periplasm] -> ADP [cytosol] + H+ [cytosol] + L-Isoleucine [cytosol] + Phosphate [cytosol]
   Genes: WP_012647876.1 and WP_012647879.1 and WP_012647880.1 and WP_041267154.1 and WP_083767154.1

53. Isethionate transport via ABC system (periplasm)
   ATP [cytosol] + H2O [cytosol] + Isethionic acid [periplasm] -> ADP [cytosol] + H+ [cytosol] + Isethionic acid [cytosol] + Phosphate [cytosol]
   Genes: (WP_012645457.1 and WP_012645458.1 and WP_012645459.1) or (WP_012645836.1 and WP_012646746.1 and WP_012647571.1) or (WP_012646746.1 and WP_012646946.1 and WP_012647571.1) or (WP_012646746.1 and WP_012647027.1 and WP_012647571.1) or (WP_012646746.1 and WP_012647027.1 and WP_012647572.1) or (WP_012646746.1 and WP_012647027.1 and WP_012647575.1) or (WP_012646746.1 and WP_012647027.1 and WP_012647615.1)

54. KDO(2)-lipid IV A transport via ABC system (periplasm)
   ATP [cytosol] + H2O [cytosol] + KDO(2)-lipid IV(A) [cytosol] -> ADP [cytosol] + H+ [cytosol] + Phosphate [cytosol] + KDO(2)-lipid IV(A) [periplasm]
   Genes: WP_012645422.1 or WP_012647187.1 or WP_012648790.1

55. L-cysteate transport via ABC system (periplasm)
   ATP [cytosol] + H2O [cytosol] + L-Cysteate [periplasm] -> ADP [cytosol] + H+ [cytosol] + Phosphate [cytosol] + L-Cysteate [cytosol]
   Genes: WP_012645457.1 and WP_012645458.1 and WP_012645459.1

56. L-leucine transport via ABC system (periplasm)
   ATP [cytosol] + H2O [cytosol] + L-Leucine [periplasm] -> ADP [cytosol] + H+ [cytosol] + L-Leucine [cytosol] + Phosphate [cytosol]
   Genes: WP_012647876.1 and WP_012647879.1 and WP_012647880.1 and WP_041267154.1 and WP_083767154.1

57. L-lysine transport out via proton antiport (cytoplasm to periplasm)
   L-Lysine [cytosol] + H+ [periplasm] -> H+ [cytosol] + L-Lysine [periplasm]
   Genes: WP_012645910.1

58. Malate transport via proton symport (3 H) (periplasm)
   3 H+ [periplasm] + L-Malate [periplasm] -> 3 H+ [cytosol] + L-Malate [cytosol]
   Genes: WP_012647331.1

59. Methanol reversible transport via diffusion (periplasm)
   Methanol [periplasm] <-> Methanol [cytosol]
   Genes: none (spontaneous)

60. Methanesulfonate transport via ABC system (periplasm)
   ATP [cytosol] + H2O [cytosol] + Methanesulfonate [periplasm] -> ADP [cytosol] + H+ [cytosol] + Methanesulfonate [cytosol] + Phosphate [cytosol]
   Genes: (WP_012645457.1 and WP_012645458.1 and WP_012645459.1) or (WP_012645836.1 and WP_012646746.1 and WP_012647571.1) or (WP_012646746.1 and WP_012646946.1 and WP_012647571.1) or (WP_012646746.1 and WP_012647027.1 and WP_012647571.1) or (WP_012646746.1 and WP_012647027.1 and WP_012647572.1) or (WP_012646746.1 and WP_012647027.1 and WP_012647575.1) or (WP_012646746.1 and WP_012647027.1 and WP_012647615.1)

61. Nitrogen exchange, diffusion (periplasm)
   Nitrogen [periplasm] <-> Nitrogen [cytosol]

62. Oxalate:Formate antiporter (periplasm)
   Formate [cytosol] + Oxalate [periplasm] <-> Oxalate [cytosol] + Formate [periplasm]
   Genes: WP_012647928.1

63. Phosphatidate transport via ABC system (n-C12:0, periplasm)
   ATP [cytosol] + H2O [cytosol] + 1,2-didodecanoyl-sn-glycerol 3-phosphate [cytosol] -> ADP [cytosol] + H+ [cytosol] + Phosphate [cytosol] + 1,2-didodecanoyl-sn-glycerol 3-phosphate [periplasm]
   Genes: WP_012645422.1 or WP_012647187.1 or WP_012648790.1

64. Phosphatidate transport via ABC system (n-C14:0, periplasm)
   ATP [cytosol] + H2O [cytosol] + 1,2-ditetradecanoyl-sn-glycerol 3-phosphate [cytosol] -> ADP [cytosol] + H+ [cytosol] + Phosphate [cytosol] + 1,2-ditetradecanoyl-sn-glycerol 3-phosphate [periplasm]
   Genes: WP_012645422.1 or WP_012647187.1 or WP_012648790.1

65. Phosphatidate transport via ABC system (n-C14:1, periplasm)
   ATP [cytosol] + H2O [cytosol] + 1,2-ditetradec-7-enoyl-sn-glycerol 3-phosphate [cytosol] -> ADP [cytosol] + H+ [cytosol] + Phosphate [cytosol] + 1,2-ditetradec-7-enoyl-sn-glycerol 3-phosphate [periplasm]
   Genes: WP_012645422.1 or WP_012647187.1 or WP_012648790.1

66. Phosphatidate transport via ABC system (n-C16:0, periplasm)
   ATP [cytosol] + H2O [cytosol] + 1,2-dihexadecanoyl-sn-glycerol 3-phosphate [cytosol] -> ADP [cytosol] + H+ [cytosol] + Phosphate [cytosol] + 1,2-dihexadecanoyl-sn-glycerol 3-phosphate [periplasm]
   Genes: WP_012645422.1 or WP_012647187.1 or WP_012648790.1

67. Phosphatidate transport via ABC system (n-C16:1, periplasm)
   ATP [cytosol] + H2O [cytosol] + 1,2-dihexadec-9-enoyl-sn-glycerol 3-phosphate [cytosol] -> ADP [cytosol] + H+ [cytosol] + Phosphate [cytosol] + 1,2-dihexadec-9-enoyl-sn-glycerol 3-phosphate [periplasm]
   Genes: WP_012645422.1 or WP_012647187.1 or WP_012648790.1

68. Phosphatidate transport via ABC system (n-C18:0, periplasm)
   ATP [cytosol] + H2O [cytosol] + 1,2-dioctadecanoyl-sn-glycerol 3-phosphate [cytosol] -> ADP [cytosol] + H+ [cytosol] + Phosphate [cytosol] + 1,2-dioctadecanoyl-sn-glycerol 3-phosphate [periplasm]
   Genes: WP_012645422.1 or WP_012647187.1 or WP_012648790.1

69. Phosphatidate transport via ABC system (n-C18:1, periplasm)
   ATP [cytosol] + H2O [cytosol] + 1,2-dioctadec-11-enoyl-sn-glycerol 3-phosphate [cytosol] -> ADP [cytosol] + H+ [cytosol] + Phosphate [cytosol] + 1,2-dioctadec-11-enoyl-sn-glycerol 3-phosphate [periplasm]
   Genes: WP_012645422.1 or WP_012647187.1 or WP_012648790.1

70. Phenylacetic acid transport via sodium symport MSF
   Sodium [periplasm] + Phenylacetic acid [periplasm] <-> Sodium [cytosol] + Phenylacetic acid [cytosol]

71. Phosphatidylethanolamine transport via ABC system (n-C12:0, periplasm)
   ATP [cytosol] + H2O [cytosol] + Phosphatidylethanolamine (didodecanoyl, n-C12:0) [cytosol] -> ADP [cytosol] + H+ [cytosol] + Phosphate [cytosol] + Phosphatidylethanolamine (didodecanoyl, n-C12:0) [periplasm]
   Genes: WP_012645422.1 or WP_012647187.1 or WP_012648790.1

72. Phosphatidylethanolamine transport via ABC system (n-C14:0, periplasm)
   ATP [cytosol] + H2O [cytosol] + Phosphatidylethanolamine (ditetradecanoyl, n-C14:0) [cytosol] -> ADP [cytosol] + H+ [cytosol] + Phosphate [cytosol] + Phosphatidylethanolamine (ditetradecanoyl, n-C14:0) [periplasm]
   Genes: WP_012645422.1 or WP_012647187.1 or WP_012648790.1

73. Phosphatidylethanolamine transport via ABC system (n-C14:1, periplasm)
   ATP [cytosol] + H2O [cytosol] + Phosphatidylethanolamine (ditetradec-7-enoyl, n-C14:1) [cytosol] -> ADP [cytosol] + H+ [cytosol] + Phosphate [cytosol] + Phosphatidylethanolamine (ditetradec-7-enoyl, n-C14:1) [periplasm]
   Genes: WP_012645422.1 or WP_012647187.1 or WP_012648790.1

74. Phosphatidylethanolamine transport via ABC system (n-C16:0, periplasm)
   ATP [cytosol] + H2O [cytosol] + Phosphatidylethanolamine (dihexadecanoyl, n-C16:0) [cytosol] -> ADP [cytosol] + H+ [cytosol] + Phosphate [cytosol] + Phosphatidylethanolamine (dihexadecanoyl, n-C16:0) [periplasm]
   Genes: WP_012645422.1 or WP_012647187.1 or WP_012648790.1

75. Phosphatidylethanolamine transport via ABC system (n-C16:1, periplasm)
   ATP [cytosol] + H2O [cytosol] + Phosphatidylethanolamine (dihexadec-9enoyl, n-C16:1) [cytosol] -> ADP [cytosol] + H+ [cytosol] + Phosphate [cytosol] + Phosphatidylethanolamine (dihexadec-9enoyl, n-C16:1) [periplasm]
   Genes: WP_012645422.1 or WP_012647187.1 or WP_012648790.1

76. Phosphatidylethanolamine transport via ABC system (n-C18:0, periplasm)
   ATP [cytosol] + H2O [cytosol] + Phosphatidylethanolamine (dioctadecanoyl, n-C18:0) [cytosol] -> ADP [cytosol] + H+ [cytosol] + Phosphate [cytosol] + Phosphatidylethanolamine (dioctadecanoyl, n-C18:0) [periplasm]
   Genes: WP_012645422.1 or WP_012647187.1 or WP_012648790.1

77. Phosphatidylethanolamine transport via ABC system (n-C18:1, periplasm)
   ATP [cytosol] + H2O [cytosol] + Phosphatidylethanolamine (dioctadec-11-enoyl, n-C18:1) [cytosol] -> ADP [cytosol] + H+ [cytosol] + Phosphate [cytosol] + Phosphatidylethanolamine (dioctadec-11-enoyl, n-C18:1) [periplasm]
   Genes: WP_012645422.1 or WP_012647187.1 or WP_012648790.1

78. Phosphatidylglycerol transport via ABC system (n-C12:0, periplasm)
   ATP [cytosol] + H2O [cytosol] + Phosphatidylglycerol (didodecanoyl, n-C12:0) [cytosol] -> ADP [cytosol] + H+ [cytosol] + Phosphate [cytosol] + Phosphatidylglycerol (didodecanoyl, n-C12:0) [periplasm]
   Genes: WP_012645422.1 or WP_012647187.1 or WP_012648790.1

79. Phosphatidylglycerol transport via ABC system (n-C14:0, periplasm)
   ATP [cytosol] + H2O [cytosol] + Phosphatidylglycerol (ditetradecanoyl, n-C14:0) [cytosol] -> ADP [cytosol] + H+ [cytosol] + Phosphate [cytosol] + Phosphatidylglycerol (ditetradecanoyl, n-C14:0) [periplasm]
   Genes: WP_012645422.1 or WP_012647187.1 or WP_012648790.1

80. Phosphatidylglycerol transport via ABC system (n-C14:1, periplasm)
   ATP [cytosol] + H2O [cytosol] + Phosphatidylglycerol (ditetradec-7-enoyl, n-C14:1) [cytosol] -> ADP [cytosol] + H+ [cytosol] + Phosphate [cytosol] + Phosphatidylglycerol (ditetradec-7-enoyl, n-C14:1) [periplasm]
   Genes: WP_012645422.1 or WP_012647187.1 or WP_012648790.1

81. Phosphatidylglycerol transport via ABC system (n-C16:0, periplasm)
   ATP [cytosol] + H2O [cytosol] + Phosphatidylglycerol (dihexadecanoyl, n-C16:0) [cytosol] -> ADP [cytosol] + H+ [cytosol] + Phosphate [cytosol] + Phosphatidylglycerol (dihexadecanoyl, n-C16:0) [periplasm]
   Genes: WP_012645422.1 or WP_012647187.1 or WP_012648790.1

82. Phosphatidylglycerol transport via ABC system (n-C16:1, periplasm)
   ATP [cytosol] + H2O [cytosol] + Phosphatidylglycerol (dihexadec-9-enoyl, n-C16:1) [cytosol] -> ADP [cytosol] + H+ [cytosol] + Phosphate [cytosol] + Phosphatidylglycerol (dihexadec-9-enoyl, n-C16:1) [periplasm]
   Genes: WP_012645422.1 or WP_012647187.1 or WP_012648790.1

83. Phosphatidylglycerol transport via ABC system (n-C18:0, periplasm)
   ATP [cytosol] + H2O [cytosol] + Phosphatidylglycerol (dioctadecanoyl, n-C18:0) [cytosol] -> ADP [cytosol] + H+ [cytosol] + Phosphate [cytosol] + Phosphatidylglycerol (dioctadecanoyl, n-C18:0) [periplasm]
   Genes: WP_012645422.1 or WP_012647187.1 or WP_012648790.1

84. Phosphatidylglycerol transport via ABC system (n-C18:1, periplasm)
   ATP [cytosol] + H2O [cytosol] + Phosphatidylglycerol (dioctadec-11-enoyl, n-C18:1) [cytosol] -> ADP [cytosol] + H+ [cytosol] + Phosphate [cytosol] + Phosphatidylglycerol (dioctadec-11-enoyl, n-C18:1) [periplasm]
   Genes: WP_012645422.1 or WP_012647187.1 or WP_012648790.1

85. Phosphatidylglycerophosphate transport via ABC system (n-C12:0, periplasm)
   ATP [cytosol] + H2O [cytosol] + Phosphatidylglycerophosphate (didodecanoyl, n-C12:0) [cytosol] -> ADP [cytosol] + H+ [cytosol] + Phosphate [cytosol] + Phosphatidylglycerophosphate (didodecanoyl, n-C12:0) [periplasm]
   Genes: WP_012645422.1 or WP_012647187.1 or WP_012648790.1

86. Phosphatidylglycerophosphate transport via ABC system (n-C14:0, periplasm)
   ATP [cytosol] + H2O [cytosol] + Phosphatidylglycerophosphate (ditetradecanoyl, n-C14:0) [cytosol] -> ADP [cytosol] + H+ [cytosol] + Phosphate [cytosol] + Phosphatidylglycerophosphate (ditetradecanoyl, n-C14:0) [periplasm]
   Genes: WP_012645422.1 or WP_012647187.1 or WP_012648790.1

87. Phosphatidylglycerophosphate transport via ABC system (n-C14:1, periplasm)
   ATP [cytosol] + H2O [cytosol] + Phosphatidylglycerophosphate (ditetradec-7-enoyl, n-C14:1) [cytosol] -> ADP [cytosol] + H+ [cytosol] + Phosphate [cytosol] + Phosphatidylglycerophosphate (ditetradec-7-enoyl, n-C14:1) [periplasm]
   Genes: WP_012645422.1 or WP_012647187.1 or WP_012648790.1

88. Phosphatidylglycerophosphate transport via ABC system (n-C16:0, periplasm)
   ATP [cytosol] + H2O [cytosol] + Phosphatidylglycerophosphate (dihexadecanoyl, n-C16:0) [cytosol] -> ADP [cytosol] + H+ [cytosol] + Phosphate [cytosol] + Phosphatidylglycerophosphate (dihexadecanoyl, n-C16:0) [periplasm]
   Genes: WP_012645422.1 or WP_012647187.1 or WP_012648790.1

89. Phosphatidylglycerophosphate transport via ABC system (n-C16:1, periplasm)
   ATP [cytosol] + H2O [cytosol] + Phosphatidylglycerophosphate (dihexadec-9-enoyl, n-C16:1) [cytosol] -> ADP [cytosol] + H+ [cytosol] + Phosphate [cytosol] + Phosphatidylglycerophosphate (dihexadec-9-enoyl, n-C16:1) [periplasm]
   Genes: WP_012645422.1 or WP_012647187.1 or WP_012648790.1

90. Phosphatidylglycerophosphate transport via ABC system (n-C18:0, periplasm)
   ATP [cytosol] + H2O [cytosol] + Phosphatidylglycerophosphate (dioctadecanoyl, n-C18:0) [cytosol] -> ADP [cytosol] + H+ [cytosol] + Phosphate [cytosol] + Phosphatidylglycerophosphate (dioctadecanoyl, n-C18:0) [periplasm]
   Genes: WP_012645422.1 or WP_012647187.1 or WP_012648790.1

91. Phosphatidylglycerophosphate transport via ABC system (n-C18:1, periplasm)
   ATP [cytosol] + H2O [cytosol] + Phosphatidylglycerophosphate (dioctadec-11-enoyl, n-C18:1) [cytosol] -> ADP [cytosol] + H+ [cytosol] + Phosphate [cytosol] + Phosphatidylglycerophosphate (dioctadec-11-enoyl, n-C18:1) [periplasm]
   Genes: WP_012645422.1 or WP_012647187.1 or WP_012648790.1

92. Protoheme transport via ABC system (periplasm), EC 3.6.3.41
   ATP [cytosol] + H2O [cytosol] + Protoheme [cytosol] -> ADP [cytosol] + H+ [cytosol] + Phosphate [cytosol] + Protoheme [periplasm]
   Genes: WP_012648520.1 and WP_012648521.1 and WP_012648522.1

93. Phenol transport in via proton symport (periplasm)
   H+ [periplasm] + Phenol [periplasm] -> H+ [cytosol] + Phenol [cytosol]

94. Phosphate transport in via three Na+ symporter (periplasm)
   3 Sodium [periplasm] + Phosphate [periplasm] -> 3 Sodium [cytosol] + Phosphate [cytosol]
   Genes: WP_012647869.1

95. Inorganic diphosphatase (one proton translocation) (periplasm), EC 3.6.1.1
   H2O [cytosol] + Diphosphate [cytosol] -> 2 Phosphate [cytosol] + H+ [periplasm]
   Genes: WP_012645923.1

96. H+/Propionate symporter (periplasm)
   H+ [periplasm] + Propionate (n-C3:0) [periplasm] -> H+ [cytosol] + Propionate (n-C3:0) [cytosol]
   Genes: WP_012645257.1 or WP_012646756.1 or WP_012647413.1

97. Na+/Propionate symporter (periplasm)
   Sodium [periplasm] + Propionate (n-C3:0) [periplasm] -> Sodium [cytosol] + Propionate (n-C3:0) [cytosol]
   Genes: WP_012645257.1 or WP_012646756.1 or WP_012647413.1

98. Propanol transport in via proton symport (periplasm)
   H+ [periplasm] + 1-Propanol [periplasm] -> H+ [cytosol] + 1-Propanol [cytosol]

99. L-Prolinylglycine (Pro-Gly) transport via ABC system (periplasm)
   ATP [cytosol] + H2O [cytosol] + L-Prolinylglycine [periplasm] -> ADP [cytosol] + H+ [cytosol] + Phosphate [cytosol] + L-Prolinylglycine [cytosol]
   Genes: WP_012648104.1 and WP_012648105.1 and WP_012648106.1 and WP_012648526.1 and WP_012648527.1

100. Pyruvate reversible transport via proton symport (periplasm)
   H+ [periplasm] + Pyruvate [periplasm] <-> H+ [cytosol] + Pyruvate [cytosol]
   Genes: WP_012645257.1 or WP_012646756.1 or WP_012647413.1

101. Pyruvate transport via sodium symport
   Sodium [periplasm] + Pyruvate [periplasm] -> Sodium [cytosol] + Pyruvate [cytosol]
   Genes: WP_012645257.1 or WP_012646756.1 or WP_012647413.1

102. Sulfite transport via ABC system (periplasm)
   ATP [cytosol] + H2O [cytosol] + Sulfite [periplasm] -> ADP [cytosol] + H+ [cytosol] + Phosphate [cytosol] + Sulfite [cytosol]
   Genes: WP_012646738.1 and WP_012646739.1 and WP_012646740.1 and WP_012646741.1

103. Sulfoacetate transport via ABC system (periplasm)
   ATP [cytosol] + H2O [cytosol] + Sulfoacetate [periplasm] -> ADP [cytosol] + H+ [cytosol] + Phosphate [cytosol] + Sulfoacetate [cytosol]
   Genes: (WP_012645457.1 and WP_012645458.1 and WP_012645459.1) or (WP_012645836.1 and WP_012646746.1 and WP_012647571.1) or (WP_012646746.1 and WP_012647027.1 and WP_012647571.1) or (WP_012646746.1 and WP_012647027.1 and WP_012647572.1) or (WP_012646746.1 and WP_012647027.1 and WP_012647575.1) or (WP_012646746.1 and WP_012647027.1 and WP_012647615.1)

104. D Tartrate facilitated transport periplasm
   D-tartrate [periplasm] <-> D-tartrate [cytosol]

105. D-tartrate transport via proton symport (3 H) (periplasm)
   3 H+ [periplasm] + D-tartrate [periplasm] -> 3 H+ [cytosol] + D-tartrate [cytosol]
   Genes: WP_012647331.1

106. Taurine transport via ABC system (periplasm), EC 3.6.3.36
   ATP [cytosol] + H2O [cytosol] + Taurine [periplasm] -> ADP [cytosol] + H+ [cytosol] + Phosphate [cytosol] + Taurine [cytosol]
   Genes: (WP_012645457.1 and WP_012645458.1 and WP_012645459.1) or (WP_012646746.1 and WP_012646946.1 and WP_012647571.1)

107. Toluene transport via diffusion
   Toluene [periplasm] <-> Toluene [cytosol]

108. UHBZ1t LPAREN pp RPAREN
   H+ [periplasm] + 4-Hydroxybenzoate [periplasm] <-> 4-Hydroxybenzoate [cytosol] + H+ [cytosol]

109. L-valine transport via ABC system (periplasm)
   ATP [cytosol] + H2O [cytosol] + L-Valine [periplasm] -> ADP [cytosol] + H+ [cytosol] + Phosphate [cytosol] + L-Valine [cytosol]
   Genes: WP_012647876.1 and WP_012647879.1 and WP_012647880.1 and WP_041267154.1 and WP_083767154.1

110. Arsenate reversible transport via symport (periplasm)
   H+ [periplasm] + Arsenate [periplasm] <-> Arsenate [cytosol] + H+ [cytosol]
   Genes: WP_012645699.1

111. Arsenate transporter via sodium antiport (periplasm)
   Arsenate [cytosol] + Sodium [periplasm] -> Sodium [cytosol] + Arsenate [periplasm]
   Genes: WP_012647297.1

112. Cadmium (Cd+2) transport out via proton antiport (periplasm)
   Cadmium [cytosol] + H+ [periplasm] + Potassium [periplasm] -> H+ [cytosol] + Potassium [cytosol] + Cadmium [periplasm]
   Genes: (WP_012645797.1 and WP_012645948.1 and WP_012645949.1 and WP_012648831.1) or (WP_012645797.1 and WP_012647642.1 and WP_012647643.1 and WP_012647644.1) or (WP_012645948.1 and WP_012645949.1 and WP_012648516.1 and WP_012648831.1) or (WP_012647642.1 and WP_012647643.1 and WP_012647644.1 and WP_012648516.1)

113. Ammonium transport out via K+ antiport (periplasm)
   Potassium [cytosol] + Ammonium [periplasm] -> Ammonium [cytosol] + Potassium [periplasm]
   Genes: WP_012646906.1 or WP_012647990.1

114. Cobalt transport out via proton antiporter (periplasm)
   Co2+ [cytosol] + H+ [periplasm] + Potassium [periplasm] -> H+ [cytosol] + Potassium [cytosol] + Co2+ [periplasm]
   Genes: (WP_012645797.1 and WP_012645948.1 and WP_012645949.1 and WP_012648831.1) or (WP_012645797.1 and WP_012647642.1 and WP_012647643.1 and WP_012647644.1) or (WP_012645948.1 and WP_012645949.1 and WP_012648516.1 and WP_012648831.1) or (WP_012647642.1 and WP_012647643.1 and WP_012647644.1 and WP_012648516.1)

115. Iron(II) transport out via antiport (periplasm)
   Fe2+ [cytosol] + H+ [periplasm] + Potassium [periplasm] -> H+ [cytosol] + Potassium [cytosol] + Fe2+ [periplasm]
   Genes: (WP_012645797.1 and WP_012645948.1 and WP_012645949.1 and WP_012648831.1) or (WP_012645797.1 and WP_012647642.1 and WP_012647643.1 and WP_012647644.1) or (WP_012645948.1 and WP_012645949.1 and WP_012648516.1 and WP_012648831.1) or (WP_012647642.1 and WP_012647643.1 and WP_012647644.1 and WP_012648516.1)

116. Iron (II) transport via ABC system (GTP) (periplasm)
   GTP [cytosol] + H2O [cytosol] + Fe2+ [periplasm] -> Fe2+ [cytosol] + GDP [cytosol] + H+ [cytosol] + Phosphate [cytosol]
   Genes: WP_012647336.1

117. Nickel transport out via antiport (periplasm)
   Nickel [cytosol] + H+ [periplasm] + Potassium [periplasm] -> H+ [cytosol] + Potassium [cytosol] + Nickel [periplasm]
   Genes: (WP_012645797.1 and WP_012645948.1 and WP_012645949.1 and WP_012648831.1) or (WP_012645797.1 and WP_012647642.1 and WP_012647643.1 and WP_012647644.1) or (WP_012645948.1 and WP_012645949.1 and WP_012648516.1 and WP_012648831.1) or (WP_012647642.1 and WP_012647643.1 and WP_012647644.1 and WP_012648516.1)

118. Zinc transport out via antiport (periplasm)
   Zinc [cytosol] + H+ [periplasm] + Potassium [periplasm] -> H+ [cytosol] + Potassium [cytosol] + Zinc [periplasm]
   Genes: (WP_012645797.1 and WP_012645948.1 and WP_012645949.1 and WP_012648831.1) or (WP_012645797.1 and WP_012647642.1 and WP_012647643.1 and WP_012647644.1) or (WP_012645948.1 and WP_012645949.1 and WP_012648516.1 and WP_012648831.1) or (WP_012647642.1 and WP_012647643.1 and WP_012647644.1 and WP_012648516.1)

119. Chromate transport via ABC system (periplasm)
   ATP [cytosol] + H2O [cytosol] + Chromate [periplasm] -> ADP [cytosol] + H+ [cytosol] + Phosphate [cytosol] + Chromate [cytosol]
   Genes: WP_012646738.1 and WP_012646739.1 and WP_012646740.1 and WP_012646741.1

120. Chromate transport out via proton antiport (cytoplasm to periplasm)
   H+ [periplasm] + Chromate [cytosol] -> H+ [cytosol] + Chromate [periplasm]
   Genes: WP_012647046.1 and WP_012647047.1

121. L-cysteine uptake via ABC system (periplasm), EC 3.6.3.21
   ATP [cytosol] + H2O [cytosol] + L-Cysteine [periplasm] -> ADP [cytosol] + L-Cysteine [cytosol] + H+ [cytosol] + Phosphate [cytosol]

122. L-cysteine export via facilitated transport
   L-Cysteine [cytosol] -> L-Cysteine [periplasm]
   Genes: WP_012648189.1 or WP_012648401.1

123. Glutathione export via ABC system (cytoplasm to periplasm)
   ATP [cytosol] + Reduced glutathione [cytosol] + H2O [cytosol] -> ADP [cytosol] + H+ [cytosol] + Phosphate [cytosol] + Reduced glutathione [periplasm]
   Genes: WP_012648791.1

124. Reduced glutathione via ABC system (periplasm)
   ATP [cytosol] + H2O [cytosol] + Reduced glutathione [periplasm] -> ADP [cytosol] + Reduced glutathione [cytosol] + H+ [cytosol] + Phosphate [cytosol]

125. Indole transport via proton symport, irreversible (periplasm)
   H+ [cytosol] + Indole [cytosol] -> H+ [periplasm] + Indole [periplasm]
   Genes: WP_012646314.1 or (WP_012646314.1 and WP_012646315.1)

126. Indole transport via proton symport, reversible (periplasm)
   H+ [periplasm] + Indole [periplasm] <-> H+ [cytosol] + Indole [cytosol]